Protein modification > acetylation > N-terminal acetylase (NatD)
Quercus lobata, MapMan bin assignment (PLAZA 5.0)

Identifier: 18.2.4
Parent bin: Protein modification > acetylation

Genes assigned to this bin (1):
- LOC115959148 (Acyl-CoA N-acyltransferases (NAT) superfamily protein)
